One subsystem of EMBL GEMs Desulfurispirillum indicum S5, a genome-scale metabolic model of Desulfurispirillum indicum S5: 12 reactions and 15 genes.
The model file names no subsystems; reactions are grouped by the subsystem or pathway that their identifiers have in BiGG, VMH, KEGG or MetaCyc, so a group may be only a fragment of its pathway.

1. Aspartate kinase, EC 2.7.2.4
   L-Aspartate + ATP ⇌ 4-Phospho-L-aspartate + ADP  (cytosol)
   Genes: WP_013505443.1

2. Aspartate-semialdehyde dehydrogenase, EC 1.2.1.11
   L-Aspartate 4-semialdehyde + NADP+ + Phosphate ⇌ 4-Phospho-L-aspartate + H+ + NADPH  (cytosol)
   Genes: WP_013505907.1

3. L-allo-threonine dehydrogenase, EC 1.1.1.381
   L-Allo-threonine + NADP+ ⇌ L-2-Amino-3-oxobutanoate + H+ + NADPH  (cytosol)
   Genes: WP_013504738.1 or WP_013506606.1

4. Homoserine dehydrogenase (NADPH), EC 1.1.1.3
   L-Homoserine + NADP+ ⇌ L-Aspartate 4-semialdehyde + H+ + NADPH  (cytosol)
   Genes: WP_013505440.1

5. Dihydrodipicolinate synthase
   L-Aspartate 4-semialdehyde + Pyruvate → 2,3-Dihydrodipicolinate + H+ + 2 H2O  (cytosol)
   Genes: WP_013504697.1

6. Dihydrodipicolinate reductase (NADPH), EC 1.3.1.26
   2,3-Dihydrodipicolinate + H+ + NADPH → NADP+ + 2,3,4,5-Tetrahydrodipicolinate  (cytosol)
   Genes: WP_013504696.1

7. Tetrahydrodipicolinate succinylase, EC 2.3.1.117
   H2O + Succinyl-CoA + 2,3,4,5-Tetrahydrodipicolinate → CoA + N-Succinyl-2-L-amino-6-oxoheptanedioate  (cytosol)
   Genes: WP_041726486.1

8. Succinyldiaminopimelate transaminase, EC 2.6.1.17
   2-Oxoglutarate + N-Succinyl-LL-2,6-diaminoheptanedioate ⇌ L-Glutamate + N-Succinyl-2-L-amino-6-oxoheptanedioate  (cytosol)
   Genes: WP_013505391.1 or WP_013506506.1

9. Succinyl-diaminopimelate desuccinylase, EC 3.5.1.18
   H2O + N-Succinyl-LL-2,6-diaminoheptanedioate → LL-2,6-Diaminoheptanedioate + Succinate  (cytosol)
   Genes: WP_013506456.1 or WP_013506898.1

10. Diaminopimelate epimerase, EC 5.1.1.7
   LL-2,6-Diaminoheptanedioate ⇌ Meso-2,6-Diaminoheptanedioate  (cytosol)
   Genes: WP_083805841.1

11. Diaminopimelate decarboxylase, EC 4.1.1.20
   Meso-2,6-Diaminoheptanedioate + H+ → CO2 + L-Lysine  (cytosol)
   Genes: WP_013504699.1

12. Threonine synthase, EC 4.2.3.1
   H2O + O-Phospho-L-homoserine → Phosphate + L-Threonine  (cytosol)
   Genes: WP_013505441.1

Genes: WP_013505907.1, WP_013505443.1, WP_013504738.1, WP_013506606.1, WP_013504699.1, WP_083805841.1, WP_013504696.1, WP_013504697.1, WP_013505440.1, WP_013506456.1, WP_013506898.1, WP_013505391.1, WP_013506506.1, WP_041726486.1, WP_013505441.1

Subsystem: Threonine and Lysine Metabolism